One subsystem of Gut microbiome atlas model msp_0875, a genome-scale metabolic model of unclassified Bacteroides (metagenomic species pangenome msp_0875): 10 reactions.
The model file names no subsystems; reactions are grouped by the subsystem or pathway that their identifiers have in BiGG, VMH, KEGG or MetaCyc, so a group may be only a fragment of its pathway.

reaction | equation | compartment | EC | gene rule | PMID
L-Tyrosine:2-oxoglutarate aminotransferase | 2-Oxoglutarate + L-Tyrosine <-> L-Glutamate + p-hydroxyphenylpyruvate | cytosol | 2.6.1.1, 2.6.1.1, 2.6.1.9, 2.6.1.5, 2.6.1.57, 2.6.1.9 | - | -
Chorismate hydroxymutase | Chorismate <-> Isochorismate | cytosol | 5.4.4.2, 5.4.99.6 | - | -
2-succinyl-5-enolpyruvyl-6-hydroxy-3-cyclohexene-1-carboxylate | 2-Oxoglutarate + H+ + Isochorismate -> CO2 + 2-Succinyl-5-enolpyruvyl-6-hydroxy-3-cyclohexene-1-carboxylate | cytosol | 2.2.1.9 | - | -
O-succinylbenzoate-CoA synthase | SHCHC -> H2O + Succinylbenzoate | cytosol | 4.2.1.-, 4.2.1.113 | - | -
O-Succinylbenzoate:CoA ligase (AMP-forming) | ATP + CoA + H+ + Succinylbenzoate -> PPi + AMP + Succinylbenzoyl-CoA | cytosol | 6.2.1.26 | - | -
rxn05024 | H+ + Succinylbenzoyl-CoA -> H2O + 1,4-Dihydroxy-2-naphthoyl-CoA | cytosol | 4.1.3.36 | - | -
rxn05023 | H2O + 1,4-Dihydroxy-2-naphthoyl-CoA -> CoA + H+ + 1-4-Dihydroxy-2-naphthoate | cytosol | 3.1.2.- | - | -
rxn03397 | S-Adenosyl-L-methionine + 2-Octaprenyl-6-methoxy-1,4-benzoquinone -> S-Adenosyl-homocysteine + H+ + 2-Octaprenyl-3-methyl-6-methoxy-1,4-benzoquinone | cytosol | 2.1.1.- | - | -
rxn04674 | S-Adenosyl-L-methionine + Demethylphylloquinone -> S-Adenosyl-homocysteine + H+ + Vitamin K1 | cytosol | 2.1.1.- | - | -
s-adenosylmethione:2-demethylmenaquinol methyltransferase | S-Adenosyl-L-methionine + H+ + 2dmmq7 -> S-Adenosyl-homocysteine + mql7 | cytosol | 2.1.1.- | - | -

Subsystem: Ubiquinone and other terpenoid-quinone biosynthesis